One subsystem of EMBL GEMs Archangium gephyra DSM 2261, a genome-scale metabolic model of Archangium gephyra DSM 2261: 105 reactions and 86 genes.
The model file names no subsystems; reactions are grouped by the subsystem or pathway that their identifiers have in BiGG, VMH, KEGG or MetaCyc, so a group may be only a fragment of its pathway.

1. 2',3'-cyclic-nucleotide phosphodiesterase (UMP) (periplasm), EC 3.1.4.16
   2',3'-Cyclic UMP + H2O → 3'-UMP + H+  (periplasm)
   Genes: WP_053066323.1

2. 3'-nucleotidase (UMP) (periplasm), EC 3.1.3.6
   3'-UMP + H2O → Phosphate + Uridine  (periplasm)
   Genes: WP_053066323.1

3. Adenylate kinase, EC 2.7.4.3
   AMP + ATP ⇌ 2 ADP  (cytosol)
   Genes: WP_047857269.1

4. Adentylate kinase (GTP), EC 2.7.4.4
   AMP + GTP ⇌ ADP + GDP  (cytosol)
   Genes: WP_047857269.1

5. Adenylate cyclase, EC 4.6.1.1
   ATP → CAMP + Diphosphate  (cytosol)
   Genes: WP_047859339.1 or WP_047861452.1 or WP_047861483.1 or WP_047861758.1 or WP_082174925.1 or WP_082175404.1 or WP_082175435.1 or (WP_053066199.1 and WP_082175763.1)

6. 3',5'-cyclic-nucleotide phosphodiesterase, EC 3.1.4.53
   CAMP + H2O → AMP + H+  (cytosol)
   Genes: WP_047859280.1

7. ADPribose diphosphatase, EC 3.6.1.13
   ADPribose + H2O → AMP + 2 H+ + Alpha-D-Ribose 5-phosphate  (cytosol)
   Genes: WP_047856191.1 or WP_047856674.1 or WP_047857799.1 or WP_047858398.1 or WP_047859102.1 or WP_047861139.1

8. ATP amine hydrolysis (spontaneous), EC 3.5.4.18
   ATP + H+ + H2O → ITP + Ammonium  (cytosol)
   Genes: none (spontaneous)

9. Adentylate kinase (ITP)
   AMP + ITP ⇌ ADP + IDP  (cytosol)
   Genes: WP_047857269.1

10. Nucleoside-triphosphatase (ITP), EC 3.6.1.5
   H2O + ITP → H+ + IDP + Phosphate  (cytosol)
   Genes: WP_047859119.1 or WP_047859432.1 or WP_053066307.1 or WP_082175518.1

11. Nucleoside triphosphate pyrophosphorylase (itp), EC 3.6.1.8
   H2O + ITP → H+ + IMP + Diphosphate  (cytosol)
   Genes: WP_047856241.1 or WP_047858909.1

12. 5'-nucleotidase (IMP), EC 3.1.3.5
   H2O + IMP → Inosine + Phosphate  (cytosol)
   Genes: WP_047856385.1 or WP_047861054.1 or WP_053066306.1

13. Purine-nucleoside phosphorylase (Inosine), EC 2.4.2.15
   Inosine + Phosphate ⇌ Hypoxanthine + Alpha-D-Ribose 1-phosphate  (cytosol)
   Genes: WP_047860071.1

14. Hypoxanthine dehydrogenase, EC 1.17.1.4
   H2O + Hypoxanthine + NAD+ → H+ + NADH + Xanthine  (cytosol)
   Genes: WP_047856518.1 or WP_047856519.1 or WP_075336011.1 or (WP_047856070.1 and WP_047856071.1)

15. Purine-nucleoside phosphorylase (Xanthosine), EC 2.4.2.1
   Phosphate + Xanthosine ⇌ Alpha-D-Ribose 1-phosphate + Xanthine  (cytosol)
   Genes: WP_047860071.1

16. Purine-nucleoside phosphorylase (Adenosine), EC 2.4.2.1
   Adenosine + Phosphate ⇌ Adenine + Alpha-D-Ribose 1-phosphate  (cytosol)
   Genes: WP_047860071.1

17. Adenine deaminase, EC 3.5.4.2
   Adenine + H+ + H2O → Hypoxanthine + Ammonium  (cytosol)
   Genes: WP_047855948.1

18. Hypoxanthine phosphoribosyltransferase (Hypoxanthine), EC 2.4.2.8
   Hypoxanthine + 5-Phospho-alpha-D-ribose 1-diphosphate → IMP + Diphosphate  (cytosol)
   Genes: WP_047856548.1 or WP_082175068.1

19. Purine-nucleoside phosphorylase (Deoxyinosine), EC 2.4.2.4
   Deoxyinosine + Phosphate ⇌ 2-Deoxy-D-ribose 1-phosphate + Hypoxanthine  (cytosol)
   Genes: WP_047860071.1

20. Deoxyuridine phosphorylase, EC 2.4.2.4
   Deoxyuridine + Phosphate ⇌ 2-Deoxy-D-ribose 1-phosphate + Uracil  (cytosol)
   Genes: WP_047859821.1 or WP_047860071.1

21. Purine-nucleoside phosphorylase (Deoxyadenosine), EC 2.4.2.1
   Deoxyadenosine + Phosphate ⇌ 2-Deoxy-D-ribose 1-phosphate + Adenine  (cytosol)
   Genes: WP_047860071.1

22. Purine-nucleoside phosphorylase (Deoxyguanosine), EC 2.4.2.4
   Deoxyguanosine + Phosphate ⇌ 2-Deoxy-D-ribose 1-phosphate + Guanine  (cytosol)
   Genes: WP_047860071.1

23. Thymidine phosphorylase, EC 2.4.2.4
   Phosphate + Thymidine ⇌ 2-Deoxy-D-ribose 1-phosphate + Thymine  (cytosol)
   Genes: WP_047859821.1

24. Guanine phosphoribosyltransferase, EC 2.4.2.8
   Guanine + 5-Phospho-alpha-D-ribose 1-diphosphate → GMP + Diphosphate  (cytosol)
   Genes: WP_047856356.1 or WP_047856548.1 or WP_082175068.1

25. Guanylate kinase (GMP:ATP), EC 2.7.4.8
   ATP + GMP ⇌ ADP + GDP  (cytosol)
   Genes: WP_047856892.1

26. 5'-nucleotidase (GMP), EC 3.1.3.5
   GMP + H2O → Guanosine + Phosphate  (cytosol)
   Genes: WP_047856385.1 or WP_053066306.1 or WP_053066559.1

27. Purine-nucleoside phosphorylase (Guanosine), EC 2.4.2.15
   Guanosine + Phosphate ⇌ Guanine + Alpha-D-Ribose 1-phosphate  (cytosol)
   Genes: WP_047860071.1

28. Pyrimidine-nucleoside phosphorylase (uracil), EC 2.4.2.3
   Phosphate + Uridine ⇌ Alpha-D-Ribose 1-phosphate + Uracil  (cytosol)
   Genes: WP_047859821.1

29. Uracil phosphoribosyltransferase, EC 2.4.2.9
   5-Phospho-alpha-D-ribose 1-diphosphate + Uracil → Diphosphate + UMP  (cytosol)
   Genes: WP_047854708.1

30. 5'-nucleotidase (UMP), EC 3.1.3.5
   H2O + UMP → Phosphate + Uridine  (cytosol)
   Genes: WP_047856385.1 or WP_047861054.1 or WP_053066306.1 or WP_053066559.1

31. Uridine kinase  ATPUridine, EC 2.7.1.48
   ATP + Uridine → ADP + H+ + UMP  (cytosol)
   Genes: WP_047858261.1

32. UMP kinase, EC 2.7.4.4
   ATP + UMP ⇌ ADP + UDP  (cytosol)
   Genes: WP_047856365.1

33. Uridine kinase (GTP:Uridine), EC 2.7.1.48
   GTP + Uridine → GDP + H+ + UMP  (cytosol)
   Genes: WP_047858261.1

34. Adenine phosphoribosyltransferase, EC 2.4.2.8
   Adenine + 5-Phospho-alpha-D-ribose 1-diphosphate → AMP + Diphosphate  (cytosol)
   Genes: WP_047856356.1

35. Xanthine dehydrogenase, EC 1.17.1.4
   H2O + NAD+ + Xanthine → H+ + NADH + Urate  (cytosol)
   Genes: WP_047856518.1 or WP_047856519.1 or WP_075336011.1 or (WP_047856070.1 and WP_047856071.1)

36. Xanthine phosphoribosyltransferase, EC 2.4.2.8
   5-Phospho-alpha-D-ribose 1-diphosphate + Xanthine → Diphosphate + Xanthosine 5'-phosphate  (cytosol)
   Genes: WP_082175068.1

37. 5'-nucleotidase (XMP), EC 3.1.3.5
   H2O + Xanthosine 5'-phosphate → Phosphate + Xanthosine  (cytosol)
   Genes: WP_047856385.1 or WP_047861054.1 or WP_053066306.1 or WP_053066559.1

38. Cytosine deaminase, EC 3.5.4.1
   Cytosine + H+ + H2O → Ammonium + Uracil  (cytosol)
   Genes: WP_047856135.1

39. Cytidylate kinase (CMP), EC 2.7.4.25
   ATP + CMP ⇌ ADP + CDP  (cytosol)
   Genes: WP_047858194.1

40. Nucleoside-diphosphate kinase (ATP:CDP), EC 2.7.4.6
   ATP + CDP ⇌ ADP + CTP  (cytosol)
   Genes: WP_047857487.1

41. Nucleoside-triphosphatase (CTP), EC 3.6.1.5
   CTP + H2O → CDP + H+ + Phosphate  (cytosol)
   Genes: WP_047859432.1 or WP_053066307.1 or WP_082175105.1

42. Pyruvate kinase(4), EC 2.7.1.40
   CDP + H+ + Phosphoenolpyruvate → CTP + Pyruvate  (cytosol)
   Genes: WP_047860301.1

43. Nucleoside triphosphate pyrophosphorylase (ctp), EC 3.6.1.8
   CTP + H2O → CMP + H+ + Diphosphate  (cytosol)
   Genes: WP_047856854.1 or WP_047857799.1

44. Ribonucleoside-triphosphate reductase (CTP) (flavodoxin)
   CTP + Flavodoxin (reduced) - obsolete → DCTP + H2O + Flavodoxin (oxidized) - obsolete  (cytosol)

45. DCTP deaminase, EC 3.5.4.13
   DCTP + H+ + H2O → DUTP + Ammonium  (cytosol)
   Genes: WP_075336041.1

46. DUTP diphosphatase, EC 3.6.1.23
   DUTP + H2O → DUMP + H+ + Diphosphate  (cytosol)
   Genes: WP_047858909.1 or WP_047859579.1 or WP_082175583.1

47. 5'-nucleotidase (dUMP), EC 3.1.3.89
   DUMP + H2O → Deoxyuridine + Phosphate  (cytosol)
   Genes: WP_047858500.1 or WP_047861054.1 or WP_053066306.1 or WP_053066559.1

48. Deoxyuridine kinase (ATP:Deoxyuridine), EC 2.7.1.21
   ATP + Deoxyuridine → ADP + DUMP + H+  (cytosol)
   Genes: WP_047856546.1

49. Thymidylate synthase, EC 2.1.1.45
   DUMP + 5,10-Methylenetetrahydrofolate → 7,8-Dihydrofolate + DTMP  (cytosol)
   Genes: WP_047859872.1 or WP_047863013.1

50. DTMP kinase, EC 2.7.4.9
   ATP + DTMP ⇌ ADP + DTDP  (cytosol)
   Genes: WP_047857327.1 or WP_047859088.1

51. Nucleoside-diphosphate kinase (ATP:dTDP), EC 2.7.4.6
   ATP + DTDP ⇌ ADP + DTTP  (cytosol)
   Genes: WP_047857487.1

52. Nucleoside triphosphate pyrophosphorylase (dttp), EC 3.6.1.19
   DTTP + H2O → DTMP + H+ + Diphosphate  (cytosol)
   Genes: WP_047856854.1

53. 5'-nucleotidase (dTMP), EC 3.1.3.89
   DTMP + H2O → Phosphate + Thymidine  (cytosol)
   Genes: WP_047858500.1 or WP_047861054.1 or WP_053066306.1 or WP_053066559.1

54. Thymidine kinase (ATP:thymidine), EC 2.7.1.21
   ATP + Thymidine → ADP + DTMP + H+  (cytosol)
   Genes: WP_047856546.1

55. Uridylate kinase (dUMP), EC 2.7.4.9
   ATP + DUMP ⇌ ADP + DUDP  (cytosol)
   Genes: WP_047857327.1

56. Nucleoside-diphosphate kinase (ATP:dUDP), EC 2.7.4.6
   ATP + DUDP ⇌ ADP + DUTP  (cytosol)
   Genes: WP_047857487.1

57. Nucleoside-diphosphate kinase (ATP:dCDP), EC 2.7.4.6
   ATP + DCDP ⇌ ADP + DCTP  (cytosol)
   Genes: WP_047857487.1

58. Nucleoside triphosphate pyrophosphorylase (dctp), EC 3.6.1.65
   DCTP + H2O → DCMP + H+ + Diphosphate  (cytosol)
   Genes: WP_047856854.1 or WP_047857799.1

59. Cytidylate kinase (dCMP), EC 2.7.4.25
   ATP + DCMP ⇌ ADP + DCDP  (cytosol)
   Genes: WP_047858194.1

60. 5'-nucleotidase (dCMP), EC 3.1.3.89
   DCMP + H2O → Deoxycytidine + Phosphate  (cytosol)
   Genes: WP_047858500.1 or WP_047861054.1 or WP_053066306.1 or WP_053066559.1

61. Deoxycytidine deaminase, EC 3.5.4.5
   Deoxycytidine + H+ + H2O → Deoxyuridine + Ammonium  (cytosol)
   Genes: WP_047859819.1

62. Ribonucleoside-diphosphate reductase (CDP), EC 1.17.4.1
   CDP + Reduced thioredoxin → DCDP + H2O + Oxidized thioredoxin  (cytosol)
   Genes: WP_047858744.1 or WP_047859014.1 or WP_047860840.1 or (WP_047861829.1 and WP_075336138.1)

63. Diguanylate cyclase
   2 GTP → 2 Diphosphate + Cyclic diguanosine monophosphate  (cytosol)
   Genes: WP_047856406.1 or WP_047856773.1 or WP_047857051.1 or WP_047857291.1 or WP_047859025.1 or WP_047859280.1 or WP_047859840.1 or WP_047859901.1 or WP_047860833.1 or WP_053066513.1 or WP_053066736.1 or WP_075335862.1 or WP_082175273.1

64. GTP amine hydrolysis (spontaneous)
   GTP + H+ + H2O → Ammonium + XTP  (cytosol)
   Genes: none (spontaneous)

65. Nucleoside triphosphate pyrophosphorylase (xtp), EC 3.6.1.66
   H2O + XTP → H+ + Diphosphate + Xanthosine 5'-phosphate  (cytosol)
   Genes: WP_047856241.1 or WP_047858909.1

66. Linear diguanylate phosphodiesterase
   H2O + 5-Phosphoguanylyl(3->5)guanosine → 2 GMP + H+  (cytosol)

67. Nucleoside-diphosphate kinase (ATP:GDP), EC 2.7.4.6
   ATP + GDP ⇌ ADP + GTP  (cytosol)
   Genes: WP_047857487.1

68. Nucleoside-diphosphate kinase (ATP:UDP), EC 2.7.4.6
   ATP + UDP ⇌ ADP + UTP  (cytosol)
   Genes: WP_047857487.1

69. Nucleoside triphosphate pyrophosphorylase (utp), EC 3.6.1.8
   H2O + UTP → H+ + Diphosphate + UMP  (cytosol)
   Genes: WP_047856854.1 or WP_047858909.1

70. Nicotinate-nucleotide adenylyltransferase, EC 2.7.7.18
   ATP + H+ + Nicotinate D-ribonucleotide ⇌ Deamino-NAD+ + Diphosphate  (cytosol)
   Genes: WP_047858337.1

71. 5'-nucleotidase (XMP), EC 3.1.3.5
   H2O + Xanthosine 5'-phosphate → Phosphate + Xanthosine  (periplasm)
   Genes: WP_047853833.1 or WP_047860456.1

72. 5'-nucleotidase (IMP), EC 3.1.3.5
   H2O + IMP → Inosine + Phosphate  (periplasm)
   Genes: WP_047853833.1 or WP_047860456.1

73. 5'-nucleotidase (UMP), EC 3.1.3.5
   H2O + UMP → Phosphate + Uridine  (periplasm)
   Genes: WP_047853833.1 or WP_047860456.1

74. 5'-nucleotidase (dCMP), EC 3.1.3.89
   DCMP + H2O → Deoxycytidine + Phosphate  (periplasm)
   Genes: WP_047853833.1 or WP_047860456.1

75. 5'-nucleotidase (CMP), EC 3.1.3.91
   CMP + H2O → Cytidine + Phosphate  (cytosol)
   Genes: WP_047856385.1 or WP_047861054.1 or WP_053066306.1 or WP_053066559.1

76. Cytidine deaminase, EC 3.5.4.5
   Cytidine + H+ + H2O → Ammonium + Uridine  (cytosol)
   Genes: WP_047859819.1

77. ATP:cytidine 5'-phosphotransferase, EC 2.7.1.48
   ATP + Cytidine → ADP + CMP + H+  (cytosol)
   Genes: WP_047858261.1

78. Cytidine kinase (GTP), EC 2.7.1.48
   Cytidine + GTP → CMP + GDP + H+  (cytosol)
   Genes: WP_047858261.1

79. 5'-nucleotidase (dTMP), EC 3.1.3.89
   DTMP + H2O → Phosphate + Thymidine  (periplasm)
   Genes: WP_047853833.1 or WP_047860456.1

80. 5'-nucleotidase (dAMP), EC 3.1.3.89
   DAMP + H2O → Deoxyadenosine + Phosphate  (periplasm)
   Genes: WP_047853833.1 or WP_047860456.1

81. 5'-nucleotidase (AMP), EC 3.1.3.5
   AMP + H2O → Adenosine + Phosphate  (cytosol)
   Genes: WP_047856385.1 or WP_047861054.1 or WP_053066306.1 or WP_053066559.1

82. Adenosine deaminase, EC 3.5.4.4
   Adenosine + H+ + H2O → Inosine + Ammonium  (cytosol)
   Genes: WP_047855996.1 or WP_047858655.1

83. Adenosine kinase, EC 2.7.1.74
   Adenosine + ATP → ADP + AMP + H+  (cytosol)
   Genes: WP_047855339.1 or WP_047857269.1 or WP_047857276.1 or WP_047857695.1

84. 5'-nucleotidase (dGMP), EC 3.1.3.89
   DGMP + H2O → Deoxyguanosine + Phosphate  (periplasm)
   Genes: WP_047853833.1 or WP_047860456.1

85. Nucleoside-triphosphatase (GTP), EC 3.6.5.6
   GTP + H2O → GDP + H+ + Phosphate  (cytosol)
   Genes: WP_047859432.1 or WP_053066307.1 or WP_082175105.1

86. Nucleoside triphosphate pyrophosphorylase (gtp), EC 3.6.1.8
   GTP + H2O → GMP + H+ + Diphosphate  (cytosol)
   Genes: WP_047856854.1 or WP_047858909.1

87. Nucleoside triphosphate pyrophosphorylase (atp), EC 3.6.1.8
   ATP + H2O → AMP + H+ + Diphosphate  (cytosol)
   Genes: WP_047856854.1

88. Pyruvate kinase(2), EC 2.7.1.40
   H+ + Phosphoenolpyruvate + UDP → Pyruvate + UTP  (cytosol)
   Genes: WP_047860301.1

89. Pyruvate kinase(3), EC 2.7.1.40
   GDP + H+ + Phosphoenolpyruvate → GTP + Pyruvate  (cytosol)
   Genes: WP_047860301.1

90. Ribonucleoside-diphosphate reductase (ADP), EC 1.17.4.1
   ADP + Reduced thioredoxin → DADP + H2O + Oxidized thioredoxin  (cytosol)
   Genes: WP_047858744.1 or WP_047859014.1 or WP_047860840.1 or (WP_047861829.1 and WP_075336138.1)

91. Deoxyadenylate kinase, EC 2.7.4.3
   ATP + DAMP ⇌ ADP + DADP  (cytosol)
   Genes: WP_047857269.1 or WP_047857449.1

92. Nucleoside-diphosphate kinase (ATP:dADP), EC 2.7.4.6
   ATP + DADP ⇌ ADP + DATP  (cytosol)
   Genes: WP_047857487.1

93. DATP amine hydrolysis (spontaneous)
   DATP + H+ + H2O → DITP + Ammonium  (cytosol)
   Genes: none (spontaneous)

94. Nucleoside triphosphate pyrophosphorylase (ditp), EC 3.6.1.66
   DITP + H2O → DIMP + H+ + Diphosphate  (cytosol)
   Genes: WP_047856241.1

95. 5'-nucleotidase (dIMP)
   DIMP + H2O → Deoxyinosine + Phosphate  (cytosol)
   Genes: WP_047858500.1 or WP_053066306.1

96. Nucleoside triphosphate pyrophosphorylase (datp), EC 3.6.1.19
   DATP + H2O → DAMP + H+ + Diphosphate  (cytosol)
   Genes: WP_047856854.1

97. 5'-nucleotidase (dAMP), EC 3.1.3.89
   DAMP + H2O → Deoxyadenosine + Phosphate  (cytosol)
   Genes: WP_047858500.1 or WP_047861054.1 or WP_053066306.1 or WP_053066559.1

98. Deoxyadenosine deaminase, EC 3.5.4.4
   Deoxyadenosine + H+ + H2O → Deoxyinosine + Ammonium  (cytosol)
   Genes: WP_047855996.1 or WP_047858655.1

99. Ribonucleoside-diphosphate reductase (GDP), EC 1.17.4.1
   GDP + Reduced thioredoxin → DGDP + H2O + Oxidized thioredoxin  (cytosol)
   Genes: WP_047858744.1 or WP_047859014.1 or WP_047860840.1 or (WP_047861829.1 and WP_075336138.1)

100. Deoxyguanylate kinase (dGMP:ATP), EC 2.7.4.8
   ATP + DGMP ⇌ ADP + DGDP  (cytosol)
   Genes: WP_047856892.1

101. Nucleoside-diphosphate kinase (ATP:dGDP), EC 2.7.4.6
   ATP + DGDP ⇌ ADP + DGTP  (cytosol)
   Genes: WP_047857487.1

102. Nucleoside triphosphate pyrophosphorylase (dgtp), EC 3.6.1.19
   DGTP + H2O → DGMP + H+ + Diphosphate  (cytosol)
   Genes: WP_047856854.1 or WP_047858909.1

103. 5'-nucleotidase (dGMP), EC 3.1.3.89
   DGMP + H2O → Deoxyguanosine + Phosphate  (cytosol)
   Genes: WP_047858500.1 or WP_047861054.1 or WP_053066306.1 or WP_053066559.1

104. Nucleoside triphosphate tripolyhydrolase, EC 3.1.5.1
   DGTP + H2O → Deoxyguanosine + Inorganic triphosphate  (cytosol)
   Genes: WP_053065945.1

105. Ribonucleoside-diphosphate reductase (UDP), EC 1.17.4.1
   Reduced thioredoxin + UDP → DUDP + H2O + Oxidized thioredoxin  (cytosol)
   Genes: WP_047858744.1 or WP_047859014.1 or WP_047860840.1 or (WP_047861829.1 and WP_075336138.1)

Genes: WP_053066323.1, WP_047855996.1, WP_047858655.1, WP_047855948.1, WP_047857269.1, WP_047859339.1, WP_047861452.1, WP_047861483.1, WP_047861758.1, WP_082174925.1, WP_082175404.1, WP_082175435.1, WP_053066199.1, WP_082175763.1, WP_047855339.1, WP_047857276.1, WP_047857695.1, WP_047856191.1, WP_047856674.1, WP_047857799.1, WP_047858398.1, WP_047859102.1, WP_047861139.1, WP_047856356.1, WP_047856135.1, WP_047859819.1, WP_047858261.1, WP_047858194.1, WP_047857449.1, WP_075336041.1, WP_047856892.1, WP_047856406.1, WP_047856773.1, WP_047857051.1, WP_047857291.1, WP_047859025.1, WP_047859280.1, WP_047859840.1, WP_047859901.1, WP_047860833.1, WP_053066513.1, WP_053066736.1, WP_075335862.1, WP_082175273.1, WP_047857327.1, WP_047859088.1, WP_047856546.1, WP_047859821.1, WP_047860071.1, WP_047858909.1, WP_047859579.1, WP_082175583.1, WP_047856548.1, WP_082175068.1, WP_047856518.1, WP_047856519.1, WP_075336011.1, WP_047856070.1, WP_047856071.1, WP_047857487.1, WP_047858337.1, WP_047858500.1, WP_047861054.1, WP_053066306.1, WP_053066559.1, WP_047856385.1, WP_047853833.1, WP_047860456.1, WP_047859119.1, WP_047859432.1, WP_053066307.1, WP_082175518.1, WP_082175105.1, WP_047856854.1, WP_047856241.1, WP_053065945.1, WP_047860301.1, WP_047858744.1, WP_047859014.1, WP_047860840.1, WP_047861829.1, WP_075336138.1, WP_047859872.1, WP_047863013.1, WP_047856365.1, WP_047854708.1

Subsystem: Nucleotide Salvage Pathway